Pyridoxal 5'-phosphate salvage in Hylemonella gracilis ATCC 19624

Class: Cofactor metabolism. Proteins placed by automatic annotation (unreviewed entries).

Sub-pathway: pyridoxal 5'-phosphate from pyridoxine 5'-phosphate
Step 1 of 1: pyridoxal 5'-phosphate synthase (EC 1.4.3.5). Genes: pdxH (HGR_07621, F3KSU5)
  pyridoxine 5'-phosphate + O2 = pyridoxal 5'-phosphate + H2O2 [RHEA:15149]
  pyridoxamine 5'-phosphate + O2 + H2O = pyridoxal 5'-phosphate + H2O2 + NH4(+) [RHEA:15817]
